Organism: Medicago truncatula
Source: MapMan bin assignment (PLAZA 5.0)

Genes assigned to this bin (2):
- Medtr7g032930
- Medtr7g037830

MapMan bin: Protein homeostasis > ubiquitin-proteasome system > 26S proteasome > 20S core particle > beta-type components > component beta type-2
Identifier: 19.2.5.1.2.2
Parent bin: Protein homeostasis > ubiquitin-proteasome system > 26S proteasome > 20S core particle > beta-type components
